Organism: Candidatus Nitrosocaldus islandicus, genome GCF_002906215.1 (Nitrososphaerota); 8 of 12 orthologous groups of one pathway present.

- gch3, Archaeal GTP cyclohydrolase III (COG2429; EC 3.5.4.29): CRG89_RS00485 (WP_103286444.1, 270 aa)
- ArfB, 2-amino-5-formylamino-6-ribosylaminopyrimidin-4-one 5'-monophosphate deformylase (COG1402; EC 3.5.1.102): CRG89_RS02960 (WP_103286869.1, 271 aa)
- RibD2, 5-amino-6-(5-phosphoribosylamino)uracil reductase (COG1985; EC 1.1.1.193): CRG89_RS00495 (WP_197706636.1, 229 aa)
- RibB, 3,4-dihydroxy-2-butanone 4-phosphate synthase (COG0108; EC 4.1.99.12): CRG89_RS00475 (WP_103286443.1, 244 aa)
- RibE, 6,7-dimethyl-8-ribityllumazine synthase (COG0054; EC 2.5.1.78): CRG89_RS00480 (WP_103287837.1, 177 aa)
- RibC, Riboflavin synthase (COG0307; EC 2.5.1.9): CRG89_RS00470 (WP_158648637.1, 206 aa)
- RifK, Archaeal riboflavin kinase (COG1339; EC 2.7.1.161): CRG89_RS04405 (WP_103287114.1, 237 aa)
- RibL, FAD synthase (COG0615; EC 2.7.7.2): CRG89_RS02600 (WP_103287883.1, 205 aa)
Not found in this genome: ribA (COG0807), RibD1 (COG0117), RibCA (COG1731), RibF1 (COG0196)

Pathway or system: Riboflavin/FAD biosynthesis.
